Organism: Physcomitrium patens
Source: MapMan bin assignment (PLAZA 5.0)

Genes assigned to this bin (1):
- LOC141044364 (dolichyl pyrophosphate Glc1Man9GlcNAc2 alpha-1,3-glucosyltransferase-like)

MapMan bin: Protein modification > glycosylation > N-linked glycosylation > dolichol-phosphate-linked oligosaccharide precursor assembly > alpha-1,3-glucosyltransferase (ALG8)
Identifier: 18.1.1.4.10
Parent bin: Protein modification > glycosylation > N-linked glycosylation > dolichol-phosphate-linked oligosaccharide precursor assembly
